Organism: Homo sapiens

Components:
1. ATG12 (Ubiquitin-like protein ATG12, UniProt O94817)
2. ATG10 (Ubiquitin-like-conjugating enzyme ATG10, UniProt Q9H0Y0)

hu.MAP: huMAP3_12353.1
Evidence: machine learning method evidence used in automatic assertion (ECO:0008004)

Complex: Predicted complex ATG10-ATG12
Complex Portal accession: CPX-22235